L-proline biosynthesis in Propionibacterium freudenreichii subsp. shermanii CIRM-BIA1

Class: Amino-acid biosynthesis. Proteins placed by automatic annotation (unreviewed entries).

Sub-pathway: L-glutamate 5-semialdehyde from L-glutamate
Step 1 of 2: glutamate 5-kinase (EC 2.7.2.11). Genes: proB (PFREUD_08490, D7GCW5)
  L-glutamate + ATP = L-glutamyl 5-phosphate + ADP [RHEA:14877]
Step 2 of 2: glutamate-5-semialdehyde dehydrogenase (EC 1.2.1.41). Genes: proA (PFREUD_08510, D7GCW7)
  L-glutamate 5-semialdehyde + phosphate + NADP(+) = L-glutamyl 5-phosphate + NADPH + H(+) [RHEA:19541]

Sub-pathway: L-proline from L-glutamate 5-semialdehyde
Step 1 of 1: pyrroline-5-carboxylate reductase (EC 1.5.1.2). Genes: proC (PFREUD_20090, D7GG41)
  L-proline + NADP(+) = (S)-1-pyrroline-5-carboxylate + NADPH + 2 H(+) [RHEA:14109]
  L-proline + NAD(+) = (S)-1-pyrroline-5-carboxylate + NADH + 2 H(+) [RHEA:14105]
